Other types of O-glycan biosynthesis - Corynebacterium comes
KEGG pathway ccoe00514
Organism: Corynebacterium comes (Prokaryotes > Bacteria > Actinomycetota > Corynebacterium)
Genes are placed on KEGG's reference pathway by orthology. The organism may not use every step.
Class: Metabolism > Glycan biosynthesis and metabolism

O-linked glycosylation is the attachment of monosaccharides to the hydroxyl groups of amino acids, mostly serine and threonine, and is found in eukaryotes, archaea and bacteria. O-glycans exhibit diverse types of modifications where the innermost monosaccharide is N-acetylgalactosamine (map00512), mannose in mammals (map00515), and others (this map) including N-acetylglucosamine, fucose, glucose, galactose, mannose in yeast and arabinose in plants.

## Reactions
Dolichyl phosphate D-mannose + [Protein]-L-serine <=> Dolichyl phosphate + G13027 (R07620, EC 2.4.1.109). Catalysed by dolichyl-phosphate-mannose-protein mannosyltransferase: pmt (CETAM_03900).
